Organism: Streptomyces roseochromogenus subsp. oscitans DS 12.976. Proteins placed by automatic annotation (unreviewed entries).

Sub-pathway: dimethylallyl diphosphate from (2E)-4-hydroxy-3-methylbutenyl diphosphate
Step 1 of 1: 4-hydroxy-3-methylbut-2-enyl diphosphate reductase (EC 1.17.7.4). Genes: ispH (M878_15265, V6KJU2), ispH (M878_11310, V6KQ40)
  dimethylallyl diphosphate + 2 oxidized [2Fe-2S]-[ferredoxin] + H2O = (2E)-4-hydroxy-3-methylbut-2-enyl diphosphate + 2 reduced [2Fe-2S]-[ferredoxin] + 2 H(+) [RHEA:24825]
  isopentenyl diphosphate + 2 oxidized [2Fe-2S]-[ferredoxin] + H2O = (2E)-4-hydroxy-3-methylbut-2-enyl diphosphate + 2 reduced [2Fe-2S]-[ferredoxin] + 2 H(+) [RHEA:24488]

Sub-pathway: dimethylallyl diphosphate from isopentenyl diphosphate
Step 1 of 1: isopentenyl-diphosphate Delta-isomerase (EC 5.3.3.2). Genes: idi (M878_06590, V6KTL3)
  isopentenyl diphosphate = dimethylallyl diphosphate [RHEA:23284]

Pathway: dimethylallyl diphosphate biosynthesis (isoprenoid biosynthesis) in Streptomyces roseochromogenus subsp. oscitans DS 12.976.
